Phenylalanine metabolism in Pseudomonas alloputida
Subsystem of 1940621.7 (emmamglass/ProbioticsAndWomensHealth), a genome-scale metabolic model of Pseudomonas alloputida. It holds 33 reactions and 72 genes.
The model file names no subsystems; reactions are grouped by the subsystem or pathway that their identifiers have in BiGG, VMH, KEGG or MetaCyc, so a group may be only a fragment of its pathway.
Identifiers like ppu:PP_2136 are KEGG genes, often of other species, which seem to stand in for this genome's matching genes.

reaction | equation | compartment | EC | gene rule | PMID
rxn37809_c: 3-Hydroxyadipyl-Coa Dehydrogenase | (3S)-3-Hydroxyadipyl-CoA + NAD <-> NADH + H+ + 3-Oxoadipyl-CoA | cytosol | 1.1.1.157, 1.1.1.35 | ppu:PP_2136 or ngv:CDO52_07320 or ppu:PP_3755 or ppu:PP_3282 | -
rxn00598_c: Succinyl-CoA:acetyl-CoA C-acyltransferase | Acetyl-CoA + Succinyl-CoA <-> 3-Oxoadipyl-CoA + CoA | cytosol | 2.3.1.-, 2.3.1.16, 2.3.1.174 | ppu:PP_1377 or ppu:PP_3280 or ppu:PP_2137 | -
rxn37816_c: 2,3-Dehydroadipyl-Coa Hydratase | (3S)-3-Hydroxyadipyl-CoA <-> 5-Carboxy-2-pentenoyl-CoA + H2O | cytosol | 4.2.1.17 | ppu:PP_2136 or ngv:CDO52_07320 or ppu:PP_2217 or ppu:PP_1845 or ppu:PP_4030 or nao:Y958_07130 or ppu:PP_3284 or anx:ACH33_09500 or dex:HWD60_13890 | -
rxn38535_c: 3-oxo-5,6-dehydrosuberyl-CoA thiolase | (5Z)-7-carboxy-3-oxohept-5-enoyl-CoA + CoA <-> Acetyl-CoA + 5-Carboxy-2-pentenoyl-CoA | cytosol | 2.3.1.16 | aalg:AREALGSMS7_02917 or ree:electrica_02713 or ppu:PP_3726 or ppu:PP_3283 | -
rxn04025_c: 3-Hydroxy-3-(4-Hydroxy-3-Methoxyphenyl)Propionyl-Coa:Vanillin Lyase (Acetyl-Coa-Forming) | 4-Hydroxy-3-methoxyphenyl-beta-hydroxypropionyl-CoA <-> Acetyl-CoA + Vanillin | cytosol | 4.1.2.41 | ppu:PP_3358 | -
rxn32711_c: Acetaldehyde Dehydrogenase (Acetylating) | NAD + CoA + Acetaldehyde <-> NADH + Acetyl-CoA + H+ | cytosol | 1.2.1.10 | ppuh:B479_25870 | -
rxn01610_c: Phenylpropanoate:NAD+ delta2-oxidoreductase | (E)-Cinnamate + NADH + H+ <-> Phenylpropanoate + NAD | cytosol | 1.3.1.31 | cck:Ccar_03860 or mas:Mahau_0110 or erm:EYR00_11865 or cga:Celgi_2720 | -
rxn04597_c: 3-phenylpropanoate,NADH:oxygen oxidoreductase (2,3-hydroxylating) | NADH + O2 + H+ + Phenylpropanoate -> cis-3-(3-carboxyethyl)-3,5-cyclohexadiene-1,2-diol + NAD | cytosol | 1.14.12.19 | ypac:CEW88_21390 or euz:DVS28_a0127 or gph:GEMMAAP_15370 or rub:GBA63_09830 | -
rxn38254_c: Phenylalanine Transaminase | L-Glutamate + Phenylpyruvate <-> 2-Oxoglutarate + L-Phenylalanine | cytosol | 2.6.1.1, 2.6.1.5, 2.6.1.57 | ppu:PP_0967 or tro:trd_A0452 or ppu:PP_3590 or ppu:PP_1972 | -
rxn32630_c: L-Phenylalanine:Oxygen Oxidoreductase (Decarboxylating) | O2 + L-Phenylalanine -> 2-Phenylacetamide + H2O + CO2 | cytosol | 1.11.1.21, 1.11.1.7, 1.13.12.9 | ppu:PP_3668 | -
rxn32389_c: 2-phenylacetamide amidohydrolase | H2O + H+ + 2-Phenylacetamide <-> NH3 + PACT | cytosol | 3.5.1.4 | lagg:B0E33_10030 or ppu:PP_2932 or mvq:MYVA_1393 | -
rxn30045_c: Phenylacetate-Coa Ligase | PACT + ATP + CoA -> PPi + AMP + 2 H+ + Phenylacetyl-CoA | cytosol | 6.2.1.30 | dwd:DSCW_47150 or ppu:PP_3279 or dalk:DSCA_28400 or dba:Dbac_1405 or dov:DSCO28_35770 | -
rxn16679_c: Phenylacetyl-Coa:Oxygen Oxidoreductase (1,2-Epoxidizing) | Phenylacetyl-CoA + NADPH + O2 + H+ -> 2-(1,2-Epoxy-1,2-dihydrophenyl)acetyl-CoA + H2O + NADP | cytosol | 1.14.13.149 | ppu:PP_3275 or echi:FKX85_01795 or spib:G8759_01075 or ppu:PP_3277 or ppu:PP_3278 or ppu:PP_3276 or ppu:PP_3274 | -
rxn16681_c: R09840 | H2O + Phenylacetyl-CoA -> 2-phenylacetate + CoA + H+ | cytosol | 3.1.2.- | halp:DOS48_13915 or ome:OLMES_4363 or bsol:FSW04_06365 or smaz:LH19_09295 or ppu:PP_3281 | -
rxn04999_c: phenylacetyl-CoA:quinone oxidoreductase | H2O + 2 Chinone + Phenylacetyl-CoA <-> Phenylglyoxylyl-CoA + 2 Quinol | cytosol | 1.17.5.1 | tcl:Tchl_0105 | -
rxn05047_c: phenylglyoxylyl-CoA hydrolase | H2O + Phenylglyoxylyl-CoA -> CoA + H+ + Benzoylformate | cytosol | 3.1.2.25 | tcl:Tchl_0105 | -
rxn29989_c: Aldehyde Dehydrogenase (Phenylacetaldehyde, Nad) | H2O + NAD + alpha-Tolualdehyde <-> NADH + H+ + PACT | cytosol | 1.2.1.39, 1.2.1.5 | ppu:PP_3463 or pput:L483_17040 | -
rxn00497_c: L-Phenylalanine Carboxy-Lyase (Phenylethylamine-Forming) | L-Phenylalanine + H+ -> Phenethylamine + CO2 | cytosol | 4.1.1.28, 4.1.1.53 | ppu:PP_2552 | -
rxn19157_c: Aminephen-Rxn.P | Phenethylamine + H2O + O2 -> alpha-Tolualdehyde + NH3 + H2O2 | cytosol | 1.4.3.21, 1.4.3.4, 1.4.3.6 | ppu:PP_4983 | -
rxn01315_c: L-Phenylalanine,Tetrahydrobiopterin:Oxygen Oxidoreductase (4-Hydroxylating) | Tetrahydrobiopterin + O2 + L-Phenylalanine -> Dihydrobiopterin + H2O + L-Tyrosine | cytosol | 1.14.16.1 | ppu:PP_4490 | -
rxn00540_c: 4-Hydroxy-2-Oxopentanoate Pyruvate-Lyase (Acetaldehyde-Forming) | Pyruvate + Acetaldehyde <-> 4-Hydroxy-2-oxovalerate | cytosol | 4.1.3.39 | ppuh:B479_25865 or ppu:PP_1791 | -
rxn01893_c: 2-oxopent-4-enoate hydratase | Oxopent-4-enoate + H2O <-> 4-Hydroxy-2-oxovalerate | cytosol | 4.2.1.80 | ppb:PPUBIRD1_3025 or ppuh:B479_25875 | -
rxn01037_c: N-Benzoylglycine amidohydrolase | Hippurate + H2O <-> Benzoate + Glycine | cytosol | 3.5.1.32 | pht:BLM14_26100 or smx:SM11_chr0186 or vam:C4F17_17540 | -
rxn04598_c: trans-Cinnamate,NADH:oxygen oxidoreductase (2,3-hydroxylating) | NADH + O2 + H+ + (E)-Cinnamate -> cis-3-(3-Carboxyethenyl)-3,5-cyclohexadiene-1,2-diol + NAD | cytosol | 1.14.12.19 | ypac:CEW88_21390 or euz:DVS28_a0127 or gph:GEMMAAP_15370 or rub:GBA63_09830 | -
rxn04024_c: trans-feruloyl-CoA hydro-lyase | Feruloyl-CoA + H2O <-> 4-Hydroxy-3-methoxyphenyl-beta-hydroxypropionyl-CoA | cytosol | 4.2.1.101 | ppu:PP_3358 | -
rxn04603_c: 2,3-dihydroxycinnamate 1,2-dioxygenase | 2,3-dihydroxicinnamic acid + O2 -> 2-Hydroxy-6-ketononatrienedioate + H+ | cytosol | 1.13.11.16 | ppuh:B479_25885 | -
rxn04604_c: 2-hydroxy-6-ketononotrienedioate hydrolase | 2-Hydroxy-6-ketononatrienedioate + H2O -> Oxopent-4-enoate + H+ + Fumarate | cytosol | 3.7.1.-, 3.7.1.14 | ppuh:B479_25880 | -
rxn03038_c: 2,3-dihydroxypheylpropionate 1,2-dioxygenase | 2,3-Dihydroxyphenylpropanoate + O2 -> H+ + 2-Hydroxy-6-oxonona-2,4-diene-1,9-dioate | cytosol | 1.13.11.16 | ppuh:B479_25885 | -
rxn01895_c: 2-Hydroxy-6-Oxonona-2,4-Diene-1,9-Dioate Succinylhydrolase | 2-Hydroxy-6-oxonona-2,4-diene-1,9-dioate + H2O -> Succinate + H+ + Oxopent-4-enoate | cytosol | 3.7.1.-, 3.7.1.14 | ppuh:B479_25880 | -
rxn38314_c: Phenylpyruvate Dioxygenase | O2 + Phenylpyruvate -> 2-Hydroxyphenylacetate + CO2 | cytosol | 1.13.11.27 | ppu:PP_3433 or ppu:PP_2554 or ctt:CtCNB1_3836 | -
rxn16678_c: 2-(1,2-Epoxy-1,2-Dihydrophenyl)Acetyl-Coa Isomerase | 2-Oxepin-2(3H)-ylideneacetyl-CoA -> 2-(1,2-Epoxy-1,2-dihydrophenyl)acetyl-CoA | cytosol | 5.3.3.18 | aalg:AREALGSMS7_02917 or ree:electrica_02713 or ppu:PP_3726 or ppu:PP_3283 | -
rxn16677_c: 2-oxepin-2(3H)-ylideneacetyl-CoA hydrolyase | 2-Oxepin-2(3H)-ylideneacetyl-CoA + H2O <-> (5Z)-3,8-dioxooct-5-enoyl-CoA | cytosol | 3.3.2.12, 3.7.1.16 | ppu:PP_3270 | -
rxn16661_c: 3-Oxo-5,6-Dehydrosuberyl-Coa Semialdehyde:Nadp+ Oxidoreductase | (5Z)-3,8-dioxooct-5-enoyl-CoA + H2O + NADP <-> (5Z)-7-carboxy-3-oxohept-5-enoyl-CoA + NADPH + 2 H+ | cytosol | 1.17.1.7, 1.2.1.91 | ppu:PP_3270 | -

Genes: ppu:PP_3275, echi:FKX85_01795, spib:G8759_01075, ppu:PP_3277, ppu:PP_3278, ppu:PP_3276, ppu:PP_3274, ppu:PP_2136, ngv:CDO52_07320, ppu:PP_3755, ppu:PP_3282, ppu:PP_2217, ppu:PP_1845, ppu:PP_4030, nao:Y958_07130, ppu:PP_3284, anx:ACH33_09500, dex:HWD60_13890, ppu:PP_1377, ppu:PP_3280, ppu:PP_2137, cck:Ccar_03860, mas:Mahau_0110, erm:EYR00_11865, cga:Celgi_2720, dwd:DSCW_47150, ppu:PP_3279, dalk:DSCA_28400, dba:Dbac_1405, dov:DSCO28_35770, ppu:PP_0967, tro:trd_A0452, ppu:PP_3590, ppu:PP_1972, ppuh:B479_25865, ppu:PP_1791, ppu:PP_4983, pht:BLM14_26100, smx:SM11_chr0186, vam:C4F17_17540, ppu:PP_3668, ppu:PP_2552, lagg:B0E33_10030, ppu:PP_2932, mvq:MYVA_1393, ypac:CEW88_21390, euz:DVS28_a0127, gph:GEMMAAP_15370, rub:GBA63_09830, ppu:PP_3358, ppuh:B479_25880, ppuh:B479_25885, halp:DOS48_13915, ome:OLMES_4363, bsol:FSW04_06365, smaz:LH19_09295, ppu:PP_3281, ppu:PP_3433, ppu:PP_2554, ctt:CtCNB1_3836, ppu:PP_4490, ppuh:B479_25870, aalg:AREALGSMS7_02917, ree:electrica_02713, ppu:PP_3726, ppu:PP_3283, ppb:PPUBIRD1_3025, ppuh:B479_25875, ppu:PP_3463, pput:L483_17040, ppu:PP_3270, tcl:Tchl_0105